NAD(+) biosynthesis in Gasterosteus aculeatus aculeatus

Class: Cofactor biosynthesis. Proteins placed by automatic annotation (unreviewed entries).

Sub-pathway: nicotinamide D-ribonucleotide from 5-phospho-alpha-D-ribose 1-diphosphate and nicotinamide
Step 1 of 1: nicotinamide phosphoribosyltransferase (EC 2.4.2.12). Genes: ENSGACG00000011613.2 (G3PCN1), ENSGACG00000018838.2 (G3Q4V7)
  beta-nicotinamide D-ribonucleotide + diphosphate = 5-phospho-alpha-D-ribose 1-diphosphate + nicotinamide + H(+) [RHEA:16149]

Sub-pathway: nicotinate D-ribonucleotide from nicotinate
Step 1 of 1: nicotinate phosphoribosyltransferase (EC 6.3.4.21). Genes: ENSGACG00000004712.3 (G3NLP9)
  5-phospho-alpha-D-ribose 1-diphosphate + nicotinate + ATP + H2O = nicotinate beta-D-ribonucleotide + ADP + phosphate + diphosphate [RHEA:36163]

Sub-pathway: quinolinate from L-kynurenine
Step 1 of 3: kynurenine 3-monooxygenase (EC 1.14.13.9). Genes: KMO (G3NEZ5)
  L-kynurenine + NADPH + O2 + H(+) = 3-hydroxy-L-kynurenine + NADP(+) + H2O [RHEA:20545]
Step 2 of 3: kynureninase (EC 3.7.1.3). Genes: KYNU (G3PSN7)
  L-kynurenine + H2O = anthranilate + L-alanine + H(+) [RHEA:16813]
  3-hydroxy-L-kynurenine + H2O = 3-hydroxyanthranilate + L-alanine + H(+) [RHEA:25143]
Step 3 of 3: 3-hydroxyanthranilate 3,4-dioxygenase (EC 1.13.11.6). Genes: HAAO (G3NDX3)
  3-hydroxyanthranilate + O2 = (2Z,4Z)-2-amino-3-carboxymuconate 6-semialdehyde [RHEA:17953]

Sub-pathway: nicotinate D-ribonucleotide from quinolinate
Step 1 of 1: nicotinate-nucleotide diphosphorylase (carboxylating) (EC 2.4.2.19). Genes: ENSGACG00000018165.2 (G3Q2A5)
  nicotinate beta-D-ribonucleotide + CO2 + diphosphate = quinolinate + 5-phospho-alpha-D-ribose 1-diphosphate + 2 H(+) [RHEA:12733]

Sub-pathway: deamido-NAD(+) from nicotinate D-ribonucleotide
Step 1 of 1: nicotinate-nucleotide adenylyltransferase (EC 2.7.7.18); nicotinamide-nucleotide adenylyltransferase (EC 2.7.7.1). Genes: ENSGACG00000034469.1 (G3NA39)
  nicotinate beta-D-ribonucleotide + ATP + H(+) = deamido-NAD(+) + diphosphate [RHEA:22860]
  beta-nicotinamide D-ribonucleotide + ATP + H(+) = diphosphate + NAD(+) [RHEA:21360]

Sub-pathway: NAD(+) from deamido-NAD(+) (L-Gln route)
Step 1 of 1: NAD(+) synthase (glutamine-hydrolyzing) (EC 6.3.5.1). Genes: ENSGACG00000014530.2 (G3PNJ2)
  deamido-NAD(+) + L-glutamine + ATP + H2O = L-glutamate + AMP + diphosphate + NAD(+) + H(+) [RHEA:24384]
